Coenzyme metabolism > iron-sulfur cluster assembly machinery > plastid-to-cytosol iron-sulfur cluster transfer
Anthoceros agrestis, MapMan bin assignment (PLAZA 5.0)

Identifier: 7.11.4
Parent bin: Coenzyme metabolism > iron-sulfur cluster assembly machinery
Child terms with annotated genes: Coenzyme metabolism > iron-sulfur cluster assembly machinery > plastid-to-cytosol iron-sulfur cluster transfer > transfer factor (NEET) (1)

Coenzyme metabolism > iron-sulfur cluster assembly machinery > plastid-to-cytosol iron-sulfur cluster transfer > transfer factor (NEET) (1):
AagrBONN_evm.TU.Sc2ySwM_117.3845
